Organism: Neotabrizicola shimadae. Proteins placed by automatic annotation (unreviewed entries).

Member: anhydro-N-acetylmuramic acid kinase (EC 2.7.1.170). Genes: anmK (JO391_05255, A0A8G0ZVH3)
  1,6-anhydro-N-acetyl-beta-muramate + ATP + H2O = N-acetyl-D-muramate 6-phosphate + ADP + H(+) [RHEA:24952]

Pathway: 1,6-anhydro-N-acetylmuramate degradation (amino-sugar metabolism) in Neotabrizicola shimadae.
